D-ribose degradation in Cucumis sativus

Class: Carbohydrate metabolism. Proteins placed by automatic annotation (unreviewed entries).

Sub-pathway: D-ribose 5-phosphate from beta-D-ribopyranose
Step 2 of 2: ribokinase (EC 2.7.1.15). Genes: Csa_4G082330 (A0A0A0L0B5)
  D-ribose + ATP = D-ribose 5-phosphate + ADP + H(+) [RHEA:13697]
